Organism: Vigna radiata

Inferred computationally, by protein orthology, from the curated rice pathway; names of forms and residue numbers follow that pathway's proteins.

Steps, following the curated links (steps without a link are placed after those that make their inputs):

Step 1. dihydroneopterin aldolase
Inputs: dihydroneopterin
Outputs: glycolaldehyde + 6-hydroxymethyl-dihydropterin
Location: cytosol
Catalyst: Homologues of dihydroneopterin aldolase (LOC_OS08G44210.1), dihydroneopterin aldolase activity (EC 4.1.2.25)
Where:
  dihydroneopterin = 7,8-dihydroneopterin
  Homologues of dihydroneopterin aldolase (LOC_OS08G44210.1) = any of LOC106757127, LOC106777055, LOC106773925
Leads to: step 2

Step 2. 2-amino-4-hydroxy-6-hydroxymethyldihydropteridine pyrophosphokinase
Inputs: 6-hydroxymethyl-dihydropterin + ATP
Outputs: 2-amino-4-hydroxy-6-hydroxymethyl-7,8-dihydropteridine diphosphate + AMP
Location: cytosol
Catalyst: LOC106753394, 2-amino-4-hydroxy-6-hydroxymethyldihydropteridine diphosphokinase activity (EC 2.7.6.3)
Where:
  2-amino-4-hydroxy-6-hydroxymethyl-7,8-dihydropteridine diphosphate = (2-amino-4-hydroxy-7,8-dihydropteridin-6-yl)methyl trihydrogen diphosphate
Leads to: step 3

Step 3. Dihydropteroate synthase
Inputs: ABENZ + 2-amino-4-hydroxy-6-hydroxymethyl-7,8-dihydropteridine diphosphate
Outputs: 7,8-dihydropteroate + PPi
Location: cytosol
Catalyst: dihydropteroate synthase, dihydropteroate synthase activity (EC 2.5.1.15)
Where:
  ABENZ = 4-aminobenzoic acid
  7,8-dihydropteroate = 7,8-dihydropteroic acid
  dihydropteroate synthase = any of LOC106753394, LOC106772174

Step 4. dihydrofolate reductase
Inputs: DHF + NADPH + H+
Outputs: NADP+ + THF
Location: cytosol
Catalyst: Homologues of bifunctional dihydrofolate reductase-thymidylate synthase (LOC_OS12G26060.1), dihydrofolate reductase activity (EC 1.5.1.3)
Where:
  DHF = dihydrofolate(2-)
  THF = (6S)-5,6,7,8-tetrahydrofolate(2-)
  Homologues of bifunctional dihydrofolate reductase-thymidylate synthase (LOC_OS12G26060.1) = any of LOC106762733, LOC106755099, LOC106765682
Leads on, in another pathway, to: folylpolyglutamate synthetase; tetrahydrofolate synthase; Glycine hydroxymethyltransferase; Glycine hydroxymethyltransferase II

Step 5. phosphoribosylglycinamide formyltransferase
Inputs: 10-formyl-THF + PRGA
Outputs: N-Formyl-GAR + THF
Location: cytosol
Catalyst: LOC106753776, phosphoribosylglycinamide formyltransferase activity (EC 2.1.2.2)
Where:
  10-formyl-THF = 10-formyltetrahydrofolate(2-)
  PRGA = N(1)-(5-phospho-beta-D-ribosyl)glycinamide(1-)
  N-Formyl-GAR = N(2)-formyl-N(1)-(5-phospho-beta-D-ribosyl)glycinamide(2-)

Participating genes (9): LOC106753394, LOC106753776, LOC106755099, LOC106757127, LOC106762733, LOC106765682, LOC106772174, LOC106773925, LOC106777055

These steps make up the pathway: Tetrahydrofolate biosynthesis I
Plant Reactome R-VRA-1119265; GO: tetrahydrofolate biosynthetic process (GO:0046654)

Parent pathway: Cofactor biosyntheses